Vitamin B6 metabolism in Klebsiella oxytoca ERR2221335
Subsystem of AGORA2 Klebsiella oxytoca ERR2221335, a genome-scale metabolic model of Klebsiella oxytoca ERR2221335, version 2.01. It holds 13 reactions and 14 genes.
Reactions are grouped by the subsystem they have in other AGORA2 strains.

1. Erythrose 4-phosphate dehydrogenase (E4PD), EC 1.2.1.72
   D-Erythrose 4-phosphate + H2O + NAD+ <-> 4-Phospho-D-erythronate + 2 H+ + NADH  (cytoplasm)
   Genes: ERR2221335.contigs.RAST.CDS.4808 or ERR2221335.contigs.RAST.CDS.1838 or ERR2221335.contigs.RAST.CDS.4844 or ERR2221335.contigs.RAST.CDS.3438
   MetaNetX MNXR1822

2. Erythronate 4-phosphate (4per) dehydrogenase (PERD), EC 1.1.1.290
   4-Phospho-D-erythronate + NAD+ <-> H+ + NADH + 2-Oxo-3-hydroxy-4-phosphobutanoate  (cytoplasm)
   Genes: ERR2221335.contigs.RAST.CDS.3306
   MetaNetX MNXR4160

3. O-Phospho-4-hydroxy-L-threonine:2-oxoglutarate aminotransferase (OHPBAT), EC 2.6.1.52
   L-glutamate + 2-Oxo-3-hydroxy-4-phosphobutanoate <-> 2-Oxoglutarate + O-Phospho-4-hydroxy-L-threonine  (cytoplasm)
   Genes: ERR2221335.contigs.RAST.CDS.1399
   MetaNetX MNXR32039

4. 4-Hydroxy-L-threonine synthase (4HTHRS), EC 4.2.3.1
   H2O + O-Phospho-4-hydroxy-L-threonine -> 4-Hydroxy-L-threonine + phosphate  (cytoplasm)
   Genes: ERR2221335.contigs.RAST.CDS.1435
   MetaNetX MNXR239

5. NAD-dependent threonine 4-phosphate dehydrogenase (PHTHRDH), EC 1.1.1.262
   NAD+ + O-Phospho-4-hydroxy-L-threonine <-> 2-Amino-3-oxo-4-phosphonooxybutyrate + H+ + NADH  (cytoplasm)
   Genes: ERR2221335.contigs.RAST.CDS.221 or ERR2221335.contigs.RAST.CDS.2091 or ERR2221335.contigs.RAST.CDS.2174
   MetaNetX MNXR85368

6. pyridoxine 5-phosphate synthase (PDX5PSYN), EC 2.6.99.2
   3-Amino-2-oxopropyl phosphate + 1-deoxy-D-xylulose 5-phosphate -> 2 H2O + H+ + Pyridoxine 5-phosphate + phosphate  (cytoplasm)
   Genes: ERR2221335.contigs.RAST.CDS.3117
   MetaNetX MNXR8716

7. Pyridoxine 5-Phosphate Oxidase (PDX5PO), EC 1.4.3.5
   O2 + Pyridoxine 5-phosphate -> Hydrogen peroxide + Pyridoxal 5-phosphate  (cytoplasm)
   Genes: ERR2221335.contigs.RAST.CDS.5365
   MetaNetX MNXR4138

8. pyridoxine 5-phosphate oxidase (anaerboic (PDX5PO2), EC 1.4.3.5
   NAD+ + Pyridoxine 5-phosphate -> H+ + NADH + Pyridoxal 5-phosphate  (cytoplasm)

9. Pyridoxine biosynthesis glutamine amidotransferase (PLPS), EC 2.4.2.-
   Glyceraldehyde 3-phosphate + L-glutamine + D-ribulose 5-phosphate(2-) -> L-glutamate + 3 H2O + H+ + phosphate + Pyridoxal 5-phosphate  (cytoplasm)
   MetaNetX MNXR79873

10. Pyridoxamine Kinase (PYDAMK), EC 2.7.1.35
   ATP + Pyridoxamine -> ADP + H+ + Pyridoxamine 5-phosphate  (cytoplasm)
   Genes: ERR2221335.contigs.RAST.CDS.3249 or ERR2221335.contigs.RAST.CDS.5363
   Rhea 25107; KEGG R02493; MetaNetX MNXR103357

11. Pyridoxamine 5-Phosphate Oxidase (PYAM5POr), EC 1.4.3.5
   H2O + O2 + Pyridoxamine 5-phosphate -> Hydrogen peroxide + Ammonium + Pyridoxal 5-phosphate  (cytoplasm)
   Genes: ERR2221335.contigs.RAST.CDS.5365
   MetaNetX MNXR84084

12. Pyridoxal Kinase (PYDXK), EC 2.7.1.35
   ATP + Pyridoxal -> ADP + H+ + Pyridoxal 5-phosphate  (cytoplasm)
   Genes: ERR2221335.contigs.RAST.CDS.5363 or ERR2221335.contigs.RAST.CDS.3249
   Rhea 10227; KEGG R00174; MetaNetX MNXR103361

13. Pyridoxine Kinase (PYDXNK), EC 2.7.1.35
   ATP + Pyridoxine -> ADP + H+ + Pyridoxine 5-phosphate  (cytoplasm)
   Genes: ERR2221335.contigs.RAST.CDS.5363 or ERR2221335.contigs.RAST.CDS.3249
   Rhea 25111; KEGG R01909; MetaNetX MNXR103362